N-acetylneuraminate degradation in Fusobacterium ulcerans 12-1B

Class: Amino-sugar metabolism. Proteins placed by automatic annotation (unreviewed entries).

Sub-pathway: D-fructose 6-phosphate from N-acetylneuraminate
Step 1 of 5: N-acetylneuraminate lyase (EC 4.1.3.3). Genes: nanA (HMPREF0402_02963, H1PX20)
  aceneuramate = aldehydo-N-acetyl-D-mannosamine + pyruvate [RHEA:23296]
Step 3 of 5: N-acylglucosamine-6-phosphate 2-epimerase (EC 5.1.3.9). Genes: HMPREF0402_01037 (H1PRJ4), nanE (HMPREF0402_04285, S2LFX4)
  an N-acyl-D-glucosamine 6-phosphate = an N-acyl-D-mannosamine 6-phosphate [RHEA:23932]
Step 5 of 5: glucosamine-6-phosphate deaminase (EC 3.5.99.6). Genes: nagB (HMPREF0402_01412, H1PSL9)
  alpha-D-glucosamine 6-phosphate + H2O = beta-D-fructose 6-phosphate + NH4(+) [RHEA:12172]
